Organism: Sellimonas intestinalis VE303-03, genome GCF_023008365.1 (Clostridia); 8 of 12 orthologous groups of one pathway present.

- ModA, ABC-type molybdate transport system, periplasmic component (COG0725): K5I26_RS06580 (WP_024733414.1, 284 aa)
- ModB, ABC-type molybdate transport system, permease component (COG4149): K5I26_RS06585 (WP_024733413.1, 223 aa)
- MoaA, GTP 3',8-cyclase MoaA (COG2896; EC 4.1.99.22): K5I26_RS06570 (WP_024733416.1, 325 aa)
  GTP + AH2 + S-adenosyl-L-methionine = (8S)-3',8-cyclo-7,8-dihydroguanosine 5'-triphosphate + 5'-deoxyadenosine + L-methionine + A + H(+)
- MoaC, Molybdenum cofactor biosynthesis enzyme MoaC (COG0315; EC 4.6.1.17): K5I26_RS06565 (WP_024733417.1, 166 aa)
  (8S)-3',8-cyclo-7,8-dihydroguanosine 5'-triphosphate = cyclic pyranopterin phosphate + diphosphate
- MobA, Molybdopterin-guanine dinucleotide biosynthesis protein A (COG0746; EC 2.7.7.77): K5I26_RS15155 (WP_024731948.1, 206 aa)
  Mo-molybdopterin + GTP + H(+) = Mo-molybdopterin guanine dinucleotide + diphosphate
- MobB, Molybdopterin-guanine dinucleotide biosynthesis adapter protein (COG1763): K5I26_RS15145 (WP_051411840.1, 400 aa)
- MoeA, Molybdopterin Mo-transferase (COG0303; EC 2.10.1.1): K5I26_RS06560 (WP_024733418.1, 358 aa), K5I26_RS15150 (WP_024731949.1, 403 aa)
  adenylyl-molybdopterin + molybdate = Mo-molybdopterin + AMP + H(+)
- MoaB, Molybdopterin adenylyltransferase MoaB/MogA (COG0521; EC 2.7.7.75): K5I26_RS06575 (WP_024733415.1, 324 aa)
  molybdopterin + ATP + H(+) = adenylyl-molybdopterin + diphosphate
Not found in this genome: ModC (COG4148), MoaE (COG0314), MoaD (COG1977), ThiF (COG0476)

Pathway or system: Molybdopterin biosynthesis.
